Redox homeostasis > thiol-based redox regulation > thioredoxin activities > Z-type thioredoxin
Panicum hallii, MapMan bin assignment (PLAZA 5.0)

Identifier: 10.4.3.7
Parent bin: Redox homeostasis > thiol-based redox regulation > thioredoxin activities

Genes assigned to this bin (1):
- Pahal.6G177200
